MapMan bin: Chromatin organisation > post-translational histone modification > histone lysine methylation > JmjC group histone demethylase activities > histone demethylase (KDM5)
Species: Solanum lycopersicum
Database: MapMan bin assignment (PLAZA 5.0)
Identifier: 12.3.3.8.2
Parent bin: Chromatin organisation > post-translational histone modification > histone lysine methylation > JmjC group histone demethylase activities

Genes assigned to this bin (1):
- LOC101259658 (lysine-specific demethylase JMJ17)
